L-methionine biosynthesis via salvage pathway in Rhodophyticola porphyridii

Class: Amino-acid biosynthesis. Proteins placed by automatic annotation (unreviewed entries).

Sub-pathway: S-methyl-5-thio-alpha-D-ribose 1-phosphate from S-methyl-5'-thioadenosine (phosphorylase route)
Step 1 of 1: S-methyl-5'-thioadenosine phosphorylase (EC 2.4.2.28). Genes: mtnP (D9R08_04555, A0A3L9Y648)
  S-methyl-5'-thioadenosine + phosphate = 5-(methylsulfanyl)-alpha-D-ribose 1-phosphate + adenine [RHEA:11852]
